Cholesterol biosynthesis II (via 24,25-dihydrolanosterol)

Organism: Helianthus annuus
Source: Plant Reactome R-HAN-1119286; GO: obsolete cholesterol biosynthetic process via 24,25-dihydrolanosterol (GO:0033488)

Inferred computationally, by protein orthology, from the curated rice pathway; names of forms and residue numbers follow that pathway's proteins.

Part of: Fatty acid and lipid metabolism

Steps, following the curated links (steps without a link are placed after those that make their inputs):

1. 4,4-dimethyl-5alpha-cholesta-8-en-3-beta-ol+O2+NAD(P)H->4alpha-hydroxymethyl-4beta-methyl-5alpha-cholesta-8-en-3beta-ol+H2O+NAD(P)+
Reaction: 4,4-dimethyl-5alpha-cholesta-8-en-3-beta-ol + O2 + NAD(P)H → 4alpha-hydroxymethyl-4beta-methyl-5alpha-cholesta-8-en-3beta-ol + H2O + NAD(P)+
Takes place in: cytosol
Catalysed by: Homologues of fatty acid hydroxylase (LOC_OS11G48020.1), C-4 methylsterol oxidase activity (EC 1.14.18.9)
Where:
  NAD(P)H = any of NADH, NADPH
  NAD(P)+ = any of NAD+, NADP+
  Homologues of fatty acid hydroxylase (LOC_OS11G48020.1) = any of LOC110873890, LOC110868287
Leads to: step 2

2. 4alpha-hydroxymethyl-4beta-methyl-5alpha-cholesta-8-en-3beta-ol+O2+NAD(P)H->4alpha-formyl-4beta-methyl-5alpha-cholesta-8-en-3beta-ol+H2O+NAD(P)+
Reaction: 4alpha-hydroxymethyl-4beta-methyl-5alpha-cholesta-8-en-3beta-ol + O2 + NAD(P)H → 4alpha-formyl-4beta-methyl-5alpha-cholesta-8-en-3beta-ol + H2O + NAD(P)+
Takes place in: cytosol
Catalysed by: Homologues of fatty acid hydroxylase (LOC_OS11G48020.1), C-4 methylsterol oxidase activity (EC 1.14.18.9)
Leads to: step 3

3. 4alpha-formyl-4beta-methyl-5alpha-cholesta-8-en-3beta-ol+O2+NAD(P)H->4alpha-carboxy-4beta-methyl-5alpha-cholesta-8-en-3beta-ol+H2O+NAD(P)+
Reaction: 4alpha-formyl-4beta-methyl-5alpha-cholesta-8-en-3beta-ol + O2 + NAD(P)H → 4alpha-carboxy-4beta-methyl-5alpha-cholesta-8-en-3beta-ol + H2O + NAD(P)+
Takes place in: cytosol
Catalysed by: Homologues of fatty acid hydroxylase (LOC_OS11G48020.1), C-4 methylsterol oxidase activity (EC 1.14.18.9)

4. 4alpha-methyl-cholesta-8-enol+O2+NAD(P)H->4alpha-hydroxymethyl-5alpha-cholesta-8-en-3beta-ol+H2O+NAD(P)+
Reaction: 4alpha-methyl-cholesta-8-enol + O2 + NAD(P)H → 4alpha-hydroxymethyl-5alpha-cholesta-8-en-3beta-ol + H2O + NAD(P)+
Takes place in: cytosol
Catalysed by: Homologues of fatty acid hydroxylase (LOC_OS11G48020.1), C-4 methylsterol oxidase activity (EC 1.14.18.9)
Leads to: step 5

5. 4alpha-hydroxymethyl-5alpha-cholesta-8-en-3beta-ol+O2+NAD(P)H->4alpha-formyl-5alpha-cholesta-8-en-3beta-ol+H2O+NAD(P)+
Reaction: 4alpha-hydroxymethyl-5alpha-cholesta-8-en-3beta-ol + O2 + NAD(P)H → 4alpha-formyl-5alpha-cholesta-8-en-3beta-ol + H2O + NAD(P)+
Takes place in: cytosol
Catalysed by: Homologues of fatty acid hydroxylase (LOC_OS11G48020.1), C-4 methylsterol oxidase activity (EC 1.14.18.9)
Leads to: step 6

6. 4alpha-formyl-5alpha-cholesta-8-en-3beta-ol+O2+NAD(P)H->4alpha-carboxy-5alpha-cholesta-8-en-3beta-ol+H2O+NAD(P)+
Reaction: 4alpha-formyl-5alpha-cholesta-8-en-3beta-ol + O2 + NAD(P)H → 4alpha-carboxy-5alpha-cholesta-8-en-3beta-ol + H2O + NAD(P)+
Takes place in: cytosol
Catalysed by: Homologues of fatty acid hydroxylase (LOC_OS11G48020.1), C-4 methylsterol oxidase activity (EC 1.14.18.9)

7. Farnesyl-diphosphate farnesyltransferase
Reaction: FAPP → PPi + PSQPP
Takes place in: cytosol
Catalysed by: Homologues of squalene synthetase (LOC_OS07G10130.1), obsolete farnesyl-diphosphate farnesyltransferase activity (EC 2.5.1.21)
Where:
  FAPP = 2-trans,6-trans-farnesyl diphosphate(3-)
  PSQPP = presqualene diphosphate
  Homologues of squalene synthetase (LOC_OS07G10130.1) = any of LOC110912998, LOC110884690
Leads to: step 8

8. presqualene diphosphate+NAD(P)H->squalene+NAD(P)++diphosphate
Reaction: PSQPP + NAD(P)H → SQNE + NAD(P)+ + PPi
Takes place in: cytosol
Catalysed by: Homologues of squalene synthetase (LOC_OS07G10130.1), obsolete farnesyl-diphosphate farnesyltransferase activity (EC 2.5.1.21)
Where:
  SQNE = squalene

9. zymostenol->lathosterol
Reaction: ZSOL → lathosterol
Takes place in: cytosol
Catalysed by: LOC110937955, cholestenol delta-isomerase activity (EC 5.3.3.5)
Where:
  ZSOL = zymosterol
  lathosterol = 5alpha-cholest-7-en-3beta-ol

Genes (5): LOC110868287, LOC110873890, LOC110884690, LOC110912998, LOC110937955